Pathway: Streptomycin biosynthesis - Achromobacter sp. B7
KEGG pathway achb00521
Organism: Achromobacter sp. B7 (Prokaryotes > Bacteria > Betaproteobacteria > Achromobacter)
Genes are placed on KEGG's reference pathway by orthology. The organism may not use every step.
Class: Metabolism > Biosynthesis of other secondary metabolites

Streptomycin is an aminocyclitol-aminoglycoside antibiotic produced by Streptomyces griseus. Streptomycin consists of aminocyclitol (streptidine), 6-deoxyhexose (streptose), and N-methyl-L-glucosamine moieties, which are formed by independent biosynthetic pathways. All of the moieties are derived from D-glucose. The streptidine moiety is synthesized via myo-inositol, which is then oxidized at C-1 and transaminated to give scyllo-inosamine. After phosphorylation, the compound is transamidinated by arginine. The same procedure is repeated at the C-3 position. The streptose moiety is made from D-glucose via a dTDP-glucose pathway. The exact biosynthetic route for the N-methyl-L-glucosamine moiety is unknown, though the biosynthetic gene cluster have been proposed.

dTDP-L-Rha biosynthesis, Glc-1P => dTDP-L-Rha (module M00793, complete in this genome):
Step 1: D-Glucose 1-phosphate => dTDP-glucose. dTTP + D-Glucose 1-phosphate <=> Diphosphate + dTDP-glucose (R02328, EC 2.7.7.24). Catalysed by glucose-1-phosphate thymidylyltransferase: rfbA (DVB37_27115).
Step 2: dTDP-glucose => dTDP-4-oxo-6-deoxy-D-glucose. dTDP-glucose <=> dTDP-4-oxo-6-deoxy-D-glucose + H2O (R06513, EC 4.2.1.46). Catalysed by dTDP-glucose 4,6-dehydratase: rfbB (DVB37_27100).
Step 3: dTDP-4-oxo-6-deoxy-D-glucose <=> dTDP-4-dehydro-beta-L-rhamnose (R06514, EC 5.1.3.13). Catalysed by dTDP-4-dehydrorhamnose 3,5-epimerase: rfbC (DVB37_27120).
Step 4: dTDP-4-dehydro-beta-L-rhamnose => dTDP-L-rhamnose. dTDP-L-rhamnose + NADP+ <=> dTDP-4-dehydro-beta-L-rhamnose + NADPH + H+ (R02777, EC 1.1.1.133). Catalysed by dTDP-4-dehydrorhamnose reductase: rfbD (DVB37_27110).

Further reactions:
  D-Glucose 1-phosphate <=> D-Glucose 6-phosphate (R08639, EC 5.4.2.2). Catalysed by phosphomannomutase / phosphoglucomutase: DVB37_18125, DVB37_24075.
  1D-myo-Inositol 3-phosphate => myo-Inositol. 1D-myo-Inositol 3-phosphate + H2O <=> myo-Inositol + Orthophosphate (R01187, EC 3.1.3.25). Catalysed by myo-inositol-1(or 4)-monophosphatase: DVB37_03520, DVB37_18490.

Compounds on the reference map, across all species:
D-Glucose; D-Glucose 6-phosphate; D-Glucose 1-phosphate; myo-Inositol; Streptomycin; dTDP-4-dehydro-beta-L-rhamnose; 2,4,6/3,5-Pentahydroxycyclohexanone; dTDP-glucose; Streptidine 6-phosphate; Streptomycin 6-phosphate; 1-Amino-1-deoxy-scyllo-inositol; Dihydrostreptomycin 6-phosphate; 1-Amino-1-deoxy-scyllo-inositol 4-phosphate; 1-Guanidino-1-deoxy-scyllo-inositol 4-phosphate; 1D-1-Guanidino-3-amino-1,3-dideoxy-scyllo-inositol; dTDP-L-rhamnose; dTDP-L-dihydrostreptose; 1D-myo-Inositol 3-phosphate; 1-Guanidino-1-deoxy-scyllo-inositol; 1D-1-Guanidino-1-deoxy-3-dehydro-scyllo-inositol; O-(1->4)-alpha-L-Dihydrostreptosyl-streptidine 6-phosphate; NDP-N-methyl-L-glucosamine; N1-Amidinostreptamine 6-phosphate; dTDP-4-oxo-6-deoxy-D-glucose

Modules complete in this genome:
  dTDP-L-Rha biosynthesis, Glc-1P => dTDP-L-Rha (M00793)

Related pathways:
  Polyketide sugar unit biosynthesis
